A KEGG organism pathway
Organism: Idiomarina loihiensis GSL 199 (Prokaryotes > Bacteria > other Gammaproteobacteria > Idiomarina)
Projected from a reference pathway through KEGG orthologs, so not all of it need apply to this organism.

Reactions:
  1D-myo-Inositol 3-phosphate => myo-Inositol. 1D-myo-Inositol 3-phosphate + H2O <=> myo-Inositol + Orthophosphate (R01187, EC 3.1.3.25). Catalysed by myo-inositol-1(or 4)-monophosphatase: K734_10285.
  1-Phosphatidyl-D-myo-inositol => Inositol 1-phosphate. 1-Phosphatidyl-D-myo-inositol + H2O <=> Inositol 1-phosphate + 1,2-Diacyl-sn-glycerol (R03332, EC 3.1.4.3). Catalysed by phospholipase C: K734_13055.
  Inositol 1-phosphate => myo-Inositol. Inositol 1-phosphate + H2O <=> myo-Inositol + Orthophosphate (R01185, EC 3.1.3.25). Catalysed by myo-inositol-1(or 4)-monophosphatase: K734_10285.
  3-Oxopropanoate => Acetyl-CoA. 3-Oxopropanoate + CoA + NAD+ <=> Acetyl-CoA + CO2 + NADH + H+ (R00705, EC 1.2.1.18, 1.2.1.27). Catalysed by malonate-semialdehyde dehydrogenase (acetylating) / methylmalonate-semialdehyde dehydrogenase: K734_04370.
  3-Oxopropanoate => Acetyl-CoA. 3-Oxopropanoate + CoA + NADP+ <=> Acetyl-CoA + CO2 + NADPH + H+ (R00706, EC 1.2.1.18). Catalysed by malonate-semialdehyde dehydrogenase (acetylating) / methylmalonate-semialdehyde dehydrogenase: K734_04370.
  Glycerone phosphate => D-Glyceraldehyde 3-phosphate. D-Glyceraldehyde 3-phosphate <=> Glycerone phosphate (R01015, EC 5.3.1.1). Catalysed by triosephosphate isomerase (TIM): K734_04885.
  myo-Inositol 4-phosphate => myo-Inositol. myo-Inositol 4-phosphate + H2O <=> myo-Inositol + Orthophosphate (R01186, EC 3.1.3.25). Catalysed by myo-inositol-1(or 4)-monophosphatase: K734_10285.
  Phytic acid => D-myo-Inositol 1,2,4,5,6-pentakisphosphate. Phytic acid + H2O <=> D-myo-Inositol 1,2,4,5,6-pentakisphosphate + Orthophosphate (R03371, EC 3.1.3.8). Catalysed by 3-phytase: K734_00510.

The pathway described above: Inositol phosphate metabolism - Idiomarina loihiensis GSL 199
KEGG pathway ili00562
Class: Metabolism > Carbohydrate metabolism
